MapMan bin: Cell cycle organisation > mitosis and meiosis > sister chromatid separation > spindle assembly checkpoint machinery > checkpoint protein (RAD17)
Species: Solanum lycopersicum
Database: MapMan bin assignment (PLAZA 5.0)
Identifier: 13.3.4.5.8
Parent bin: Cell cycle organisation > mitosis and meiosis > sister chromatid separation > spindle assembly checkpoint machinery

Genes assigned to this bin (1):
- Solyc06g060350.4
